A KEGG organism pathway
Organism: Acidihalobacter aeolianus (Prokaryotes > Bacteria > other Gammaproteobacteria > Acidihalobacter)
The steps and any description are KEGG's general ones. This genome's genes are matched to them by orthology.

Reactions
- L-Methionine => S-Adenosyl-L-methionine. Orthophosphate + Diphosphate + S-Adenosyl-L-methionine <=> ATP + L-Methionine + H2O (R00177, EC 2.5.1.6). Catalysed by S-adenosylmethionine synthetase: BJI67_14370.
- 3-Dehydroshikimate => 3,5-Dehydroshikimate. 3-Dehydroshikimate + NADP+ <=> 3,5-Dehydroshikimate + NADPH + H+ (R12885, EC 1.1.1.25). Catalysed by shikimate dehydrogenase: BJI67_15055.

The pathway described above: Biosynthesis of various plant secondary metabolites - Acidihalobacter aeolianus
KEGG pathway aaeo00999
Class: Metabolism > Biosynthesis of other secondary metabolites
